A KEGG organism pathway
Organism: Ralstonia wenshanensis (Prokaryotes > Bacteria > Betaproteobacteria > Ralstonia)
The steps and any description are KEGG's general ones. This genome's genes are matched to them by orthology.
Only part of this genome's gene assignments is listed here.

Interactions and regulation (reference wiring, genes placed by orthology)
KOL96_20215 [MMAB] activates Cob(II)alamin by binding.

Genes
metH (KOL96_08720): methionine synthase [K00548; EC 2.1.1.13]
KOL96_08730: homocysteine S-methyltransferase family protein [K00548; EC 2.1.1.13]
KOL96_20215: cob(I)yrinic acid a,c-diamide adenosyltransferase [K00798; EC 2.5.1.17]

This pathway is Cobalamin transport and metabolism - Ralstonia wenshanensis.
KEGG pathway rwe04980
Class: Organismal Systems > Digestive system
